RNA processing > organelle machinery > ribonuclease activities > polynucleotide phosphorylase (PNP)
Digitaria exilis, MapMan bin assignment (PLAZA 5.0)

Identifier: 16.11.1.1
Parent bin: RNA processing > organelle machinery > ribonuclease activities

Genes assigned to this bin (5):
- Dexi1A01G0020560
- Dexi1B01G0019240
- Dexi2A01G0003960
- Dexi2B01G0003760
- DexiUA01G0017250
